EMBL GEMs Pseudovibrio axinellae DSM 24994: Reactions with no subsystem
Organism: Pseudovibrio axinellae DSM 24994
19 reactions and 15 genes.

1. L-alanine dehydrogenase, EC 1.4.1.1
   H+ + NADH + Ammonium + Pyruvate => L-Alanine + H2O + NAD+  (cytosol)
   Genes: WP_068002248.1

2. Biomass reaction
   0.000215957 10-Formyltetrahydrofolate + 0.497466 L-Alanine + 0.000215957 S-Adenosyl-L-methionine + 0.286451 L-Arginine + 0.233442 L-Asparagine + 0.233442 L-Aspartate + 52.4155 ATP + 0.00504062 Calcium + 0.00504062 Chloride + 0.000557809 CoA + 9.68419e-05 Co2+ + 0.129292 CTP + 0.000686609 Cu2+ + 0.0886878 L-Cysteine + 0.0253397 DATP + 0.0261638 DCTP + 0.0261638 DGTP + 0.0253397 DTTP + 0.000215957 FAD + 0.00650293 Fe2+ + 0.00756142 Fe3+ + 0.254849 L-Glutamine + 0.254849 L-Glutamate + 0.59329 Glycine + 0.208303 GTP + 47.0666 H2O + 0.0917461 L-Histidine + 0.281354 L-Isoleucine + 0.189029 Potassium + 0.436303 L-Leucine + 0.332324 L-Lysine + 0.148832 L-Methionine + 0.00840103 Magnesium + 0.000215957 5,10-Methylenetetrahydrofolate + 0.000669178 Mn2+ + 9.68419e-05 Menaquinol 8 + 0.00177318 NAD+ + 0.000432883 NADP+ + 0.179414 L-Phenylalanine + 0.214074 L-Proline + 0.000215957 Pyridoxal 5'-phosphate + 0.000215957 Riboflavin + 0.208977 L-Serine + 0.004201 Sulfate + 0.000215957 5,6,7,8-Tetrahydrofolate + 0.000215957 Thiamine diphosphate + 0.245675 L-Threonine + 0.0550478 L-Tryptophan + 0.133541 L-Tyrosine + 0.0968419 Undecaprenyl-diphospho-N-acetylmuramoyl-(N-acetylglucosamine)-L-ala-D-glu-meso-2,6-diaminopimeloyl-D-ala-D-ala + 0.139553 UTP + 0.409798 L-Valine + 0.000330231 Zinc => 52.2462 ADP + 52.2462 H+ + 52.242 Phosphate + 0.749462 Diphosphate  (cytosol)

3. Alcohol dehydrogenase (propanol), EC 1.1.1.202
   NAD+ + 1-Propanol <=> H+ + NADH + Propanal  (cytosol)
   Genes: WP_068006451.1 or WP_068009207.1

4. Arsenate reductase (thioredoxin), EC 1.20.4.4
   Arsenate + Reduced thioredoxin => Arsenite + H2O + Oxidized thioredoxin  (cytosol)
   Genes: WP_068006214.1

5. 4 carboxymuconolactone decarboxylase, EC 4.1.1.44
   4-Carboxymuconolactone => CO2 + H+ + 5-Oxo-4,5-dihydrofuran-2-acetate  (cytosol)

6. Cysteine transaminase irreversible, EC 2.6.1.3
   L-Glutamate + Mercaptopyruvate => 2-Oxoglutarate + L-Cysteine  (cytosol)
   Genes: WP_068004191.1

7. SCYSSL
   2 Reduced glutathione + S-Sulfo-L-cysteine <=> L-Cysteine + Oxidized glutathione + H+ + Sulfite  (cytosol)

8. Sulfite reductase (ferredoxin dependent)
   8 H+ + Sulfite + 3 Ferredoxin (reduced form 4:2) => 3 H2O + Hydrogen sulfide + 3 Ferredoxin (oxidized form 4:2)  (cytosol)

9. 3 hydroxyacyl CoA dehydratase  3 hydroxydodecanoyl CoA
   (S)-3-Hydroxydodecanoyl-CoA <=> H2O + Trans Dodec 2 enoyl CoA  (cytosol)
   Genes: WP_068006740.1

10. Glutaredoxin reductase, EC 1.8.4.2
   Glutaredoxin (oxidized) + 2 Reduced glutathione => Glutaredoxin (reduced) + Oxidized glutathione  (cytosol)
   Genes: WP_068008591.1

11. 3 hydroxyacyl CoA dehydrogenase  acetoacetyl CoA
   Acetoacetyl-CoA + H+ + NADH <=> NAD+ + S 3 Hydroxybutyryl CoA  (cytosol)
   Genes: WP_068004747.1

12. 3 hydroxyacyl CoA dehydratase  3 hydroxybutanoyl CoA
   S 3 Hydroxybutyryl CoA <=> Crotonoyl-CoA + H2O  (cytosol)
   Genes: WP_068006740.1

13. Hydroxymethylglutaryl CoA synthase (ir), EC 2.3.3.10
   Acetoacetyl-CoA + Acetyl-CoA + H2O => CoA + H+ + Hydroxymethylglutaryl CoA  (cytosol)

14. IMP cyclohydrolase, EC 3.5.4.10
   5-Formamido-1-(5-phospho-D-ribosyl)imidazole-4-carboxamide => H2O + IMP  (cytosol)
   Genes: WP_068004735.1

15. Acetohydroxy acid isomeroreductase, EC 1.1.1.86
   (S)-2-Acetolactate + H+ + NADPH => (R)-2,3-Dihydroxy-3-methylbutanoate + NADP+  (cytosol)
   Genes: WP_068002293.1

16. KDOCT, EC 2.7.7.38
   CTP + 3-Deoxy-D-manno-2-octulosonate => CMP-3-deoxy-D-manno-octulosonate + Diphosphate  (cytosol)
   Genes: WP_068002343.1

17. NADH oxidase, EC 1.6.3.3
   H+ + NADH + O2 => Hydrogen peroxide + NAD+  (cytosol)
   Genes: WP_068008946.1 and WP_068010343.1

18. Phosphoglycerate kinase
   3-Phospho-D-glyceroyl phosphate + ADP <=> 3-Phospho-D-glycerate + ATP  (cytosol)
   Genes: WP_068004026.1

19. Succinyldiaminopimelate transaminase, EC 2.6.1.17
   L-Glutamate + N-Succinyl-2-L-amino-6-oxoheptanedioate => 2-Oxoglutarate + N-Succinyl-LL-2,6-diaminoheptanedioate  (cytosol)
   Genes: WP_074881754.1

Genes: WP_068002248.1, WP_068006451.1, WP_068009207.1, WP_068006214.1, WP_068004191.1, WP_068006740.1, WP_068008591.1, WP_068004747.1, WP_068004735.1, WP_068002293.1, WP_068002343.1, WP_068008946.1, WP_068010343.1, WP_068004026.1, WP_074881754.1